EIF5A hypusination in Coffea arabica

Class: Protein modification. Proteins placed by automatic annotation (unreviewed entries).

Member: deoxyhypusine monooxygenase (EC 1.14.99.29). Genes: LOC113734716 (A0A6P6WP09), LOC113736564 (A0A6P6X0S7)
  [eIF5A protein]-deoxyhypusine + AH2 + O2 = [eIF5A protein]-hypusine + A + H2O [RHEA:14101]
